One subsystem of AGORA2 Ruminococcus bromii ERR2221220, a genome-scale metabolic model of Ruminococcus bromii ERR2221220, version 2.01: 10 reactions and 11 genes.

- ATP + 5-Phospho-alpha-D-ribose 1-diphosphate -> Diphosphate + 1-(5-Phosphoribosyl)-ATP in the cytosol. ATP phosphoribosyltransferase (EC 2.4.2.17), encoded by ERR2221220.contigs.RAST.CDS.2198 or (unknown gene and ERR2221220.contigs.RAST.CDS.2199).
- Water + 1-(5-Phosphoribosyl)-ATP -> proton + Diphosphate + 1-(5-Phosphoribosyl)-AMP in the cytosol. phosphoribosyl-ATP pyrophosphatase (EC 3.6.1.31), encoded by (ERR2221220.contigs.RAST.CDS.2193 or ERR2221220.contigs.RAST.CDS.2192) and (ERR2221220.contigs.RAST.CDS.2193 or ERR2221220.contigs.RAST.CDS.2192).
- Water + 1-(5-Phosphoribosyl)-AMP -> 1-(5-Phosphoribosyl)-5-[(5-phosphoribosylamino)methylideneamino]imidazole-4-carboxamide in the cytosol. phosphoribosyl-AMP cyclohydrolase (EC 3.5.4.19), encoded by (ERR2221220.contigs.RAST.CDS.2193 or ERR2221220.contigs.RAST.CDS.2192) and (ERR2221220.contigs.RAST.CDS.2193 or ERR2221220.contigs.RAST.CDS.2192).
- 1-(5-Phosphoribosyl)-5-[(5-phosphoribosylamino)methylideneamino]imidazole-4-carboxamide <-> 5-[(5-phospho-1-deoxyribulos-1-ylamino)methylideneamino]-1-(5-phosphoribosyl)imidazole-4-carboxamide in the cytosol. 1-(5-phosphoribosyl)-5-[(5-phosphoribosylamino)methylideneamino)imidazole-4-carboxamide isomerase (EC 5.3.1.16), encoded by ERR2221220.contigs.RAST.CDS.2194.
- L-glutamine + 5-[(5-phospho-1-deoxyribulos-1-ylamino)methylideneamino]-1-(5-phosphoribosyl)imidazole-4-carboxamide -> 5-Amino-1-(5-Phospho-D-ribosyl)imidazole-4-carboxamide + D-erythro-1-(Imidazol-4-yl)glycerol 3-phosphate + L-glutamate + proton in the cytosol. Imidazole-glycerol-3-phosphate synthase (EC 2.4.2.-), encoded by ERR2221220.contigs.RAST.CDS.2002 and ERR2221220.contigs.RAST.CDS.2003.
- D-erythro-1-(Imidazol-4-yl)glycerol 3-phosphate -> Water + 3-(Imidazol-4-yl)-2-oxopropyl phosphate in the cytosol. imidazoleglycerol-phosphate dehydratase (EC 4.2.1.19), encoded by ERR2221220.contigs.RAST.CDS.2195.
- 2-Oxoglutarate + L-Histidinol phosphate <-> L-glutamate + 3-(Imidazol-4-yl)-2-oxopropyl phosphate in the cytosol. Histidinol-phosphate aminotransferase (EC 2.6.1.9), encoded by ERR2221220.contigs.RAST.CDS.2196 and unknown gene.
- Water + L-Histidinol phosphate -> L-Histidinol + hydrogenphosphate in the cytosol. histidinol-phosphatase (EC 3.1.3.15), encoded by ERR2221220.contigs.RAST.CDS.790.
- L-Histidinol + Nicotinamide adenine dinucleotide <-> proton + L-Histidinal + Nicotinamide adenine dinucleotide - reduced in the cytosol. L-histidinol:NAD+ oxidoreductase, encoded by ERR2221220.contigs.RAST.CDS.2197.
- Water + L-Histidinal + Nicotinamide adenine dinucleotide -> 2 proton + L-histidine + Nicotinamide adenine dinucleotide - reduced in the cytosol. L-histidinal:NAD+ oxidoreductase, encoded by ERR2221220.contigs.RAST.CDS.2197.

Subsystem: Histidine metabolism